Pathway: Lysine degradation - Anaeromyxobacter oryzae
KEGG pathway aory00310
Organism: Anaeromyxobacter oryzae (Prokaryotes > Bacteria > Myxococcota > Anaeromyxobacter)
Genes are placed on KEGG's reference pathway by orthology. The organism may not use every step.
Class: Metabolism > Amino acid metabolism

Reactions
- 5-Oxopentanoate <=> Glutarate. 5-Oxopentanoate + NAD+ + H2O <=> Glutarate + NADH + H+ (R02401, EC 1.2.1.20). Catalysed by succinate-semialdehyde dehydrogenase / glutarate-semialdehyde dehydrogenase: AMOR_43250.
- Glutaryl-CoA => Crotonoyl-CoA. Glutaryl-CoA + Electron-transferring flavoprotein <=> Crotonoyl-CoA + Reduced electron-transferring flavoprotein + CO2 (R02488, EC 1.3.8.6). Catalysed by glutaryl-CoA dehydrogenase: AMOR_47620.
- Crotonoyl-CoA => (S)-3-Hydroxybutanoyl-CoA. (S)-3-Hydroxybutanoyl-CoA <=> Crotonoyl-CoA + H2O (R03026, EC 4.2.1.17). Catalysed by 3-hydroxyacyl-CoA dehydrogenase / enoyl-CoA hydratase / 3-hydroxybutyryl-CoA epimerase: fadJ (AMOR_20470).
- (S)-3-Hydroxybutanoyl-CoA <=> Acetoacetyl-CoA. (S)-3-Hydroxybutanoyl-CoA + NAD+ <=> Acetoacetyl-CoA + NADH + H+ (R01975, EC 1.1.1.35). Catalysed by 3-hydroxyacyl-CoA dehydrogenase / enoyl-CoA hydratase / 3-hydroxybutyryl-CoA epimerase: fadJ.
- Acetoacetyl-CoA => Acetyl-CoA. 2 Acetyl-CoA <=> CoA + Acetoacetyl-CoA (R00238, EC 2.3.1.9). Catalysed by acetyl-CoA C-acetyltransferase: atoB (AMOR_05910).
- [Dihydrolipoyllysine-residue succinyltransferase] S-glutaryldihydrolipoyllysine => Glutaryl-CoA. Glutaryl-CoA + Enzyme N6-(dihydrolipoyl)lysine <=> CoA + [Dihydrolipoyllysine-residue succinyltransferase] S-glutaryldihydrolipoyllysine (R02571, EC 2.3.1.61). Catalysed by 2-oxoglutarate dehydrogenase E2 component (dihydrolipoamide succinyltransferase): AMOR_34510.
- Enzyme N6-(dihydrolipoyl)lysine => Enzyme N6-(lipoyl)lysine. Enzyme N6-(dihydrolipoyl)lysine + NAD+ <=> Enzyme N6-(lipoyl)lysine + NADH + H+ (R07618, EC 1.8.1.4). Catalysed by dihydrolipoyl dehydrogenase: AMOR_56680.
- L-Lysine <=> (3S)-3,6-Diaminohexanoate (R00461, EC 5.4.3.2). Catalysed by lysine 2,3-aminomutase: kamA_1 (AMOR_08190), kamA_2 (AMOR_08200).
- (3S)-3,6-Diaminohexanoate <=> (3S,5S)-3,5-Diaminohexanoate (R03275, EC 5.4.3.3). Catalysed by beta-lysine 5,6-aminomutase alpha subunit: AMOR_53280; beta-lysine 5,6-aminomutase beta subunit: AMOR_53300.
- (3S,5S)-3,5-Diaminohexanoate <=> (S)-5-Amino-3-oxohexanoic acid. (3S,5S)-3,5-Diaminohexanoate + H2O + NAD+ <=> (S)-5-Amino-3-oxohexanoic acid + Ammonia + NADH + H+ (R03349, EC 1.4.1.11). Catalysed by L-erythro-3,5-diaminohexanoate dehydrogenase: kdd (AMOR_39750).
- (S)-5-Amino-3-oxohexanoic acid => Acetoacetate + L-3-Aminobutyryl-CoA. (S)-5-Amino-3-oxohexanoic acid + Acetyl-CoA <=> L-3-Aminobutyryl-CoA + Acetoacetate (R10564, EC 2.3.1.247). Catalysed by 3-keto-5-aminohexanoate cleavage enzyme: kce (AMOR_53320).
- L-3-Aminobutyryl-CoA => Crotonoyl-CoA. L-3-Aminobutyryl-CoA <=> Crotonoyl-CoA + Ammonia (R03030, EC 4.3.1.14). Catalysed by 3-aminobutyryl-CoA ammonia-lyase: kal (AMOR_53310).
- D-Lysine <=> (2R,5S)-2,5-Diaminohexanoate (R02852, EC 5.4.3.3). Catalysed by beta-lysine 5,6-aminomutase alpha subunit: AMOR_53280; beta-lysine 5,6-aminomutase beta subunit: AMOR_53300.
